One subsystem of KBase model GCF_000972765.1, a genome-scale metabolic model of Verrucomicrobia bacterium IMCC26134: 10 reactions and 7 genes.
The model file names no subsystems; reactions are grouped by the subsystem or pathway that their identifiers have in BiGG, VMH, KEGG or MetaCyc, so a group may be only a fragment of its pathway.

- H2O + Nicotinamide ribonucleotide => Phosphate + N-Ribosylnicotinamide in the cytosol. Nicotinamide ribonucleotide phosphohydrolase (EC 3.1.3.5), encoded by IMCC26134_RS05355.
- ATP + NAD <=> NADP + ADP + H+ in the cytosol. ATP:NAD+ 2'-phosphotransferase (EC 2.7.1.23), encoded by IMCC26134_RS00135.
- O2 + L-Aspartate => H2O2 + H+ + Iminoaspartate in the cytosol. L-aspartate:oxygen oxidoreductase (EC 1.4.3.16), encoded by IMCC26134_RS10755.
- Glycerone-phosphate + Iminoaspartate => 2 H2O + Phosphate + Quinolinate in the cytosol. glycerone phosphate:iminosuccinate alkyltransferase (cyclizing) (EC 2.5.1.72), encoded by IMCC26134_RS09405.
- H+ + PRPP + Quinolinate => CO2 + PPi + Nicotinate ribonucleotide in the cytosol. Nicotinate-nucleotide:pyrophosphate phosphoribosyltransferase (carboxylating) (EC 2.4.2.19), encoded by IMCC26134_RS14930.
- H2O + Nicotinate ribonucleotide => Phosphate + Nicotinate D-ribonucleoside in the cytosol. Nicotinate D-ribonucleotide phosphohydrolase (EC 3.1.3.5), encoded by IMCC26134_RS05355.
- ATP + Nicotinate ribonucleotide <=> PPi + Deamido-NAD in the cytosol. ATP:nicotinamide-nucleotide adenylyltransferase (EC 2.7.7.1, 2.7.7.18), encoded by IMCC26134_RS12845.
- H2O + ATP + L-Glutamine + Deamido-NAD => NAD + PPi + AMP + L-Glutamate + 2 H+ in the cytosol. Deamido-NAD+:L-glutamine amido-ligase (AMP-forming) (EC 6.3.5.1), encoded by IMCC26134_RS04105.
- ATP + NH3 + Deamido-NAD => NAD + PPi + AMP + 2 H+ in the cytosol. deamido-NAD+:ammonia ligase (AMP-forming) (EC 6.3.1.5, 6.3.5.1), encoded by IMCC26134_RS04105.
- PRPP + Niacin => PPi + Nicotinate ribonucleotide in the cytosol. Nicotinate D-ribonucleotide:diphosphate phosphoribosyltransferase (EC 2.4.2.11), no gene assigned.

Subsystem: Nicotinate and nicotinamide metabolism